Organism: Aquella oligotrophica. Proteins placed by automatic annotation (unreviewed entries).

Sub-pathway: (R,R)-butane-2,3-diol from pyruvate
Step 2 of 3: acetolactate decarboxylase (EC 4.1.1.5). Genes: budA (CUN60_02875, A0A2I7N492), budA (CUN60_11580, A0A2I7N8X7)
  (2S)-2-acetolactate + H(+) = (R)-acetoin + CO2 [RHEA:21580]

Pathway: (R,R)-butane-2,3-diol biosynthesis (polyol metabolism) in Aquella oligotrophica.
